CMP-3-deoxy-D-manno-octulosonate biosynthesis in Armatimonas rosea

Class: Nucleotide-sugar biosynthesis. Proteins placed by automatic annotation (unreviewed entries).

Sub-pathway: CMP-3-deoxy-D-manno-octulosonate from 3-deoxy-D-manno-octulosonate and CTP
Step 1 of 1: 3-deoxy-manno-octulosonate cytidylyltransferase (EC 2.7.7.38). Genes: kdsB (HNQ39_005427, A0A7W9SVF2)
  3-deoxy-alpha-D-manno-oct-2-ulosonate + CTP = CMP-3-deoxy-beta-D-manno-octulosonate + diphosphate [RHEA:23448]
